Malonyl-CoA biosynthesis in Thiocystis violascens DSM 198

Class: Lipid metabolism. Proteins placed by automatic annotation (unreviewed entries).

Sub-pathway: malonyl-CoA from acetyl-CoA
Step 1 of 1: biotin carboxylase (EC 6.3.4.14). Genes: Thivi_1101 (I3Y814)
  N(6)-biotinyl-L-lysyl-[protein] + hydrogencarbonate + ATP = N(6)-carboxybiotinyl-L-lysyl-[protein] + ADP + phosphate + H(+) [RHEA:13501]
Step 1 of 1: acetyl-CoA carboxytransferase (EC 2.1.3.15). Genes: accA (Thivi_0840, I3Y7B0), accD (Thivi_0915, I3Y7I2)
  N(6)-carboxybiotinyl-L-lysyl-[protein] + acetyl-CoA = N(6)-biotinyl-L-lysyl-[protein] + malonyl-CoA [RHEA:54728]
